Organism: Solanum lycopersicum

Receptors in cell-cell communication lists:
- K4C985: listed by PlantPhoneDB; from orthologs
- K4DAR0: listed by PlantPhoneDB; from orthologs

Ligand: K4D1U8